A KEGG organism pathway
Organism: Haematospirillum jordaniae (Prokaryotes > Bacteria > Alphaproteobacteria > Haematospirillum)
Projected from a reference pathway through KEGG orthologs, so not all of it need apply to this organism.

Reaction sequence 1:
Step 1: Pyruvate + Thiamin diphosphate => 2-(alpha-Hydroxyethyl)thiamine diphosphate. Pyruvate + Thiamin diphosphate <=> 2-(alpha-Hydroxyethyl)thiamine diphosphate + CO2 (R00014, EC 1.2.4.1). Catalysed by pyruvate dehydrogenase E1 component subunit alpha: AY555_08075; pyruvate dehydrogenase E1 component subunit beta: AY555_08080.
Step 2: 2-(alpha-Hydroxyethyl)thiamine diphosphate + Enzyme N6-(lipoyl)lysine <=> [Dihydrolipoyllysine-residue acetyltransferase] S-acetyldihydrolipoyllysine + Thiamin diphosphate (R03270, EC 1.2.4.1). Catalysed by pyruvate dehydrogenase E1 component subunit alpha: AY555_08075; pyruvate dehydrogenase E1 component subunit beta: AY555_08080.
Step 3: [Dihydrolipoyllysine-residue acetyltransferase] S-acetyldihydrolipoyllysine <=> Acetyl-CoA + Enzyme N6-(dihydrolipoyl)lysine. Acetyl-CoA + Enzyme N6-(dihydrolipoyl)lysine <=> CoA + [Dihydrolipoyllysine-residue acetyltransferase] S-acetyldihydrolipoyllysine (R02569, EC 2.3.1.12). Catalysed by pyruvate dehydrogenase E2 component (dihydrolipoyllysine-residue acetyltransferase): AY555_08085.
- Alternative to steps 1-3: Pyruvate => Acetyl-CoA. Pyruvate + CoA + NAD+ <=> Acetyl-CoA + CO2 + NADH + H+ (R00209, EC 1.2.1.104). Catalysed by pyruvate dehydrogenase E1 component subunit alpha: AY555_08075; pyruvate dehydrogenase E1 component subunit beta: AY555_08080; dihydrolipoyl dehydrogenase: AY555_04780, AY555_08090; pyruvate dehydrogenase E2 component (dihydrolipoyllysine-residue acetyltransferase): AY555_08085.
Step 4: Enzyme N6-(dihydrolipoyl)lysine <=> Enzyme N6-(lipoyl)lysine. Enzyme N6-(dihydrolipoyl)lysine + NAD+ <=> Enzyme N6-(lipoyl)lysine + NADH + H+ (R07618, EC 1.8.1.4). Catalysed by dihydrolipoyl dehydrogenase: AY555_04780, AY555_08090.

Reaction sequence 2:
Step 1: Acetyl-CoA <=> Acetyl phosphate. Acetyl-CoA + Orthophosphate <=> CoA + Acetyl phosphate (R00230, EC 2.3.1.8). Catalysed by phosphate acetyltransferase: AY555_07190; phosphate acetyltransferase: AY555_00395.
Step 2: Acetyl phosphate <=> Acetate. ATP + Acetate <=> ADP + Acetyl phosphate (R00315, EC 2.7.2.1). Catalysed by acetate kinase: AY555_07185.

Reaction sequence 3:
Step 1: (S)-Malate <=> Pyruvate + CO2. (S)-Malate + NADP+ <=> Pyruvate + CO2 + NADPH + H+ (R00216, EC 1.1.1.40). Catalysed by malate dehydrogenase (oxaloacetate-decarboxylating)(NADP+): AY555_04230, AY555_08990.
Step 2: Pyruvate <=> Phosphoenolpyruvate. ATP + Pyruvate + Orthophosphate <=> AMP + Phosphoenolpyruvate + Diphosphate (R00206, EC 2.7.9.1). Catalysed by pyruvate, orthophosphate dikinase: AY555_09715.

Further reactions:
- Oxaloacetate <=> (S)-Malate. (S)-Malate + NAD+ <=> Oxaloacetate + NADH + H+ (R00342, EC 1.1.1.37). Catalysed by malate dehydrogenase: AY555_04755.
- Phosphoenolpyruvate => Pyruvate. ATP + Pyruvate <=> ADP + Phosphoenolpyruvate (R00200, EC 2.7.1.40). Catalysed by pyruvate kinase: AY555_09050.
- Acetyl-CoA + Formate <=> Pyruvate. Acetyl-CoA + Formate <=> CoA + Pyruvate (R00212, EC 2.3.1.54). Catalysed by formate C-acetyltransferase: AY555_00410.
- Acetate <=> Acetyl adenylate. ATP + Acetate <=> Diphosphate + Acetyl adenylate (R00316, EC 6.2.1.1). Catalysed by acetyl-CoA synthetase: AY555_03205.
- Acetyl adenylate <=> Acetyl-CoA. Acetyl adenylate + CoA <=> AMP + Acetyl-CoA (R00236, EC 6.2.1.1). Catalysed by acetyl-CoA synthetase: AY555_03205.
- Acetyl-CoA => Acetoacetyl-CoA. 2 Acetyl-CoA <=> CoA + Acetoacetyl-CoA (R00238, EC 2.3.1.9). Catalysed by acetyl-CoA C-acetyltransferase: AY555_00765, AY555_01250, AY555_01905.
- Acetyl-CoA => Malonyl-CoA. ATP + Acetyl-CoA + HCO3- <=> ADP + Orthophosphate + Malonyl-CoA (R00742, EC 6.4.1.2). Catalysed by acetyl-CoA carboxylase, biotin carboxylase subunit: AY555_09235; acetyl-CoA carboxylase carboxyl transferase subunit alpha: AY555_01730; acetyl-CoA carboxylase carboxyl transferase subunit beta: AY555_01380; acetyl-CoA carboxylase biotin carboxyl carrier protein: AY555_09230.
- Phosphoenolpyruvate => Pyruvate. Nucleoside triphosphate + Pyruvate <=> NDP + Phosphoenolpyruvate (R02320, EC 2.7.1.40). Catalysed by pyruvate kinase: AY555_09050.
- (S)-Malate <=> Fumarate. (S)-Malate <=> Fumarate + H2O (R01082, EC 4.2.1.2). Catalysed by fumarate hydratase, class I: AY555_05700.
- (S)-Lactate <=> Pyruvate. (S)-Lactate + NAD+ <=> Pyruvate + NADH + H+ (R00703, EC 1.1.1.27). Catalysed by L-lactate dehydrogenase: AY555_03580.
- (R)-S-Lactoylglutathione => (R)-Lactate. (R)-S-Lactoylglutathione + H2O <=> Glutathione + (R)-Lactate (R01736, EC 3.1.2.6). Catalysed by hydroxyacylglutathione hydrolase: AY555_05320.
- (R)-Lactaldehyde <=> Methylglyoxal. (R)-Lactaldehyde + NAD+ <=> Methylglyoxal + NADH + H+ (R02527, EC 1.1.1.79). Catalysed by glyoxylate/hydroxypyruvate reductase: AY555_06020.
- Methylglyoxal => (R)-Lactate. (R)-Lactate <=> Methylglyoxal + H2O (R09796, EC 4.2.1.130). Catalysed by D-lactate dehydratase / protein deglycase: AY555_09080.
- (R)-S-Lactoylglutathione <=> Methylglyoxal. (R)-S-Lactoylglutathione <=> Glutathione + Methylglyoxal (R02530, EC 4.4.1.5). Catalysed by lactoylglutathione lyase: AY555_07825.

Name of this pathway: Pyruvate metabolism - Haematospirillum jordaniae
KEGG pathway hjo00620
Class: Metabolism > Carbohydrate metabolism

Modules complete in this genome:
- Phosphate acetyltransferase-acetate kinase pathway, acetyl-CoA => acetate (M00579)
- Pyruvate oxidation, pyruvate => acetyl-CoA (M00307)
- CAM (Crassulacean acid metabolism), light (M00169)
